One subsystem of Path2Models BMID000000140790, a genome-scale metabolic model of Brucella suis biovar 1 (strain 1330): 2 reactions and 4 genes.
The model assigns no subsystems; reactions are grouped by the KEGG pathway of their KEGG reaction, so a group may be only a fragment of its pathway. Arrows are two-way because the pipeline did not curate directions.

- 2-oxoglutarate + L-tyrosine zwitterion <-> 3-(4-hydroxyphenyl)pyruvate + L-glutamate in the intracellular. L-tyrosine:2-oxoglutarate aminotransferase (EC 2.6.1.1, 2.6.1.5, 2.6.1.57, 2.6.1.9), encoded by BR_RS06905 or BR_RS02935 or hisC.
- prephenate + NAD(+) <-> NADH(2-) + CO(2) + 3-(4-hydroxyphenyl)pyruvate in the intracellular. Prephenate:NAD+ oxidoreductase(decarboxylating) (EC 1.3.1.12, 1.3.1.43, 1.3.1.52), encoded by BR_RS09155.

Subsystem: Novobiocin biosynthesis